Organism: Lolium perenne
Source: MapMan bin assignment (PLAZA 5.0)

Genes assigned to this bin (3):
- V3.Lp_chr4_0G18510
- V3.Lp_chr4_0G25412
- V3.Lp_chr2_0G3500

MapMan bin: Multi-process regulation > RAM (Regulation of Ace2 and Morphogenesis) signalling > scaffold component (MO25)
Identifier: 27.12.4
Parent bin: Multi-process regulation > RAM (Regulation of Ace2 and Morphogenesis) signalling
